Iron-sulfur cluster biosynthesis in Paracidovorax cattleyae

Class: Cofactor biosynthesis. Proteins placed by automatic annotation (unreviewed entries).

Member: cysteine desulfurase (EC 2.8.1.7). Genes: iscS (SAMN04489708_12519, A0A1H0VDI5)
  (sulfur carrier)-H + L-cysteine = (sulfur carrier)-SH + L-alanine [RHEA:43892]
